Homologous recombination - Ephemeroptericola cinctiostellae
KEGG pathway hyf03440
Organism: Ephemeroptericola cinctiostellae (Prokaryotes > Bacteria > Betaproteobacteria > Ephemeroptericola)
Genes are placed on KEGG's reference pathway by orthology. The organism may not use every step.
Class: Genetic Information Processing > Replication and repair

Homologous recombination (HR) is essential for the accurate repair of DNA double-strand breaks (DSBs), potentially lethal lesions. HR takes place in the late S-G2 phase of the cell cycle and involves the generation of a single-stranded region of DNA, followed by strand invasion, formation of a Holliday junction, DNA synthesis using the intact strand as a template, branch migration and resolution. It is investigated that RecA/Rad51 family proteins play a central role. The breast cancer susceptibility protein Brca2 and the RecQ helicase BLM (Bloom syndrome mutated) are tumor suppressors that maintain genome integrity, at least in part, through HR.

Genes
recJ (DTO96_101838): Single-stranded-DNA-specific exonuclease RecJ [K07462; EC 3.1.-.-]
ssb (DTO96_100984): Single-stranded DNA-binding protein [K03111]
recO (DTO96_102027): DNA repair protein RecO [K03584]
recR (DTO96_101483): Recombination protein RecR [K06187]
recA (DTO96_102046): Protein RecA [K03553]
polA (DTO96_101137): DNA polymerase I [K02335; EC 2.7.7.7]
ruvA (DTO96_102364): Holliday junction ATP-dependent DNA helicase RuvA [K03550]
ruvB (DTO96_102366): Holliday junction ATP-dependent DNA helicase RuvB [K03551; EC 5.6.2.4]
ruvC (DTO96_102499): Crossover junction endodeoxyribonuclease RuvC [K01159; EC 3.1.21.10]
recG (DTO96_100047): ATP-dependent DNA helicase RecG [K03655; EC 5.6.2.4]
dnaE (DTO96_100825): DNA polymerase III subunit alpha [K02337; EC 2.7.7.7]
dnaN (DTO96_100420): DNA polymerase III subunit beta [K02338; EC 2.7.7.7]
dnaX (DTO96_101673): DNA polymerase III subunit tau [K02343; EC 2.7.7.7]
holA (DTO96_101293): DNA polymerase III subunit delta [K02340; EC 2.7.7.7]
holB (DTO96_101892): DNA polymerase III subunit delta' [K02341; EC 2.7.7.7]
dnaQ (DTO96_100207): DNA polymerase III subunit epsilon [K02342; EC 2.7.7.7]
polC (DTO96_101713): DNA polymerase III PolC-type [K02342; EC 2.7.7.7]
holC (DTO96_101447): DNA polymerase III subunit chi [K02339; EC 2.7.7.7]
priA (DTO96_102467): Primosomal protein N' [K04066; EC 5.6.2.4]
priB (DTO96_102085): Primosomal replication protein n [K02686]
